One subsystem of EMBL GEMs Herbaspirillum rhizosphaerae UMS 37, a genome-scale metabolic model of Herbaspirillum rhizosphaerae UMS 37: 20 reactions and 28 genes.
The model file names no subsystems; reactions are grouped by the subsystem or pathway that their identifiers have in BiGG, VMH, KEGG or MetaCyc, so a group may be only a fragment of its pathway.

reaction | equation | compartment | EC | gene rule | PMID
3-deoxy-D-arabino-heptulosonate 7-phosphate synthetase | D-Erythrose 4-phosphate + H2O + Phosphoenolpyruvate → 2-Dehydro-3-deoxy-D-arabino-heptonate 7-phosphate + Phosphate | cytosol | 2.5.1.54 | WP_050475728.1 | -
3-dehydroquinate synthase | 2-Dehydro-3-deoxy-D-arabino-heptonate 7-phosphate → 3-Dehydroquinate + Phosphate | cytosol | 4.2.3.4 | WP_050476414.1 | -
3-dehydroquinate dehydratase, irreversible | 3-Dehydroquinate → 3-Dehydroshikimate + H2O | cytosol | 4.2.1.10 | WP_050476196.1 or WP_050479002.1 | -
Shikimate dehydrogenase | 3-Dehydroshikimate + H+ + NADPH ⇌ NADP+ + Shikimate | cytosol | 1.1.1.282 | WP_050478994.1 | -
Shikimate kinase | ATP + Shikimate → ADP + H+ + Shikimate 5-phosphate | cytosol | 2.7.1.71 | - | -
3-phosphoshikimate 1-carboxyvinyltransferase | Phosphoenolpyruvate + Shikimate 5-phosphate ⇌ 5-O-(1-Carboxyvinyl)-3-phosphoshikimate + Phosphate | cytosol | 2.5.1.19 | WP_050479455.1 or WP_050479456.1 | -
Chorismate synthase | 5-O-(1-Carboxyvinyl)-3-phosphoshikimate → Chorismate + Phosphate | cytosol | 4.2.3.5 | WP_050478606.1 | -
Anthranilate synthase | Chorismate + L-Glutamine → Anthranilate + L-Glutamate + H+ + Pyruvate | cytosol | 4.1.3.27 | WP_050476283.1 or (WP_007880783.1 and WP_050476587.1) | -
Anthranilate phosphoribosyltransferase | Anthranilate + 5-Phospho-alpha-D-ribose 1-diphosphate → Diphosphate + N-(5-Phospho-D-ribosyl)anthranilate | cytosol | 2.4.2.18 | WP_050476586.1 or WP_050477486.1 | -
Phosphoribosylanthranilate isomerase (irreversible) | N-(5-Phospho-D-ribosyl)anthranilate → 1-(2-Carboxyphenylamino)-1-deoxy-D-ribulose 5-phosphate | cytosol | 5.3.1.24 | WP_050478598.1 | -
Indole-3-glycerol-phosphate synthase | 1-(2-Carboxyphenylamino)-1-deoxy-D-ribulose 5-phosphate + H+ → C'-(3-Indolyl)-glycerol 3-phosphate + CO2 + H2O | cytosol | 4.1.1.48 | WP_050476584.1 | -
Tryptophan synthase (indoleglycerol phosphate) | C'-(3-Indolyl)-glycerol 3-phosphate + L-Serine → Glyceraldehyde 3-phosphate + H2O + L-Tryptophan | cytosol | 4.2.1.20 | WP_050478596.1 and WP_050478597.1 | -
Tryptophan synthase (indoleglycerol phosphate) | C'-(3-Indolyl)-glycerol 3-phosphate → Glyceraldehyde 3-phosphate + Indole | cytosol | 4.2.1.20 | WP_050478596.1 | -
Tryptophan synthase (indole) | Indole + L-Serine → H2O + L-Tryptophan | cytosol | 4.2.1.20 | WP_050478597.1 | -
Phenylalanine transaminase | 2-Oxoglutarate + L-Phenylalanine ⇌ L-Glutamate + Phenylpyruvate | cytosol | 2.6.1.9 | WP_050475851.1 or WP_050475856.1 or WP_050476234.1 or WP_050476788.1 or WP_050477279.1 or WP_050477413.1 or WP_050479457.1 or WP_050479640.1 or WP_083444719.1 | -
Tyrosine transaminase | 2-Oxoglutarate + L-Tyrosine ⇌ 3-(4-Hydroxyphenyl)pyruvate + L-Glutamate | cytosol | 2.6.1.1, 2.6.1.5, 2.6.1.57 | WP_050475851.1 or WP_050476234.1 or WP_050476788.1 or WP_050477279.1 or WP_050479457.1 or WP_050479640.1 or WP_083444719.1 | -
Indolepyruvate ferredoxin oxidoreductase (hydroxyphenylpyvurate) | 3-(4-Hydroxyphenyl)pyruvate + CoA + Ferredoxin (oxidized form 4:2) ⇌ CO2 + H+ + 4 Hydroxyphenylacetyl CoA C29H42N7O18P3S + Ferredoxin (reduced form 4:2) | cytosol | - | - | -
Chorismate mutase | Chorismate → Prephenate | cytosol | 5.4.99.5 | WP_050479458.1 or WP_050479621.1 | -
Prephenate dehydrogenase | NAD+ + Prephenate → 3-(4-Hydroxyphenyl)pyruvate + CO2 + NADH | cytosol | 1.3.1.12 | WP_050479456.1 | -
Prephenate dehydratase | H+ + Prephenate → CO2 + H2O + Phenylpyruvate | cytosol | 4.2.1.91 | WP_050479458.1 | -

Subsystem: Tyrosine, Tryptophan, and Phenylalanine Metabolism